Organism: Duncaniella muris. Proteins placed by automatic annotation (unreviewed entries).

Sub-pathway: glycerone phosphate from sn-glycerol 3-phosphate (anaerobic route)
Step 1 of 1: glycerol-3-phosphate dehydrogenase (EC 1.1.5.3). Genes: C5O23_04700 (A0A2V1IKK9)
  a quinone + sn-glycerol 3-phosphate = dihydroxyacetone phosphate + a quinol [RHEA:18977]

Pathway: glycerol degradation via glycerol kinase pathway (polyol metabolism) in Duncaniella muris.
